Galactose metabolism in Lutimaribacter pacificus

Class: Carbohydrate metabolism. Proteins placed by automatic annotation (unreviewed entries).

Member: UDP-glucose 4-epimerase (EC 5.1.3.2). Genes: SAMN05444142_11629 (A0A1H0M9K5)
  UDP-alpha-D-glucose = UDP-alpha-D-galactose [RHEA:22168]
